Organism: Enterovibrio nigricans DSM 22720. Proteins placed by automatic annotation (unreviewed entries).

Sub-pathway: L-leucine from 3-methyl-2-oxobutanoate
Step 1 of 4: 2-isopropylmalate synthase (EC 2.3.3.13). Genes: leuA (SAMN02745132_00586, A0A1T4U1V6)
  3-methyl-2-oxobutanoate + acetyl-CoA + H2O = (2S)-2-isopropylmalate + CoA + H(+) [RHEA:21524]
Step 2 of 4: 3-isopropylmalate dehydratase (EC 4.2.1.33). Genes: leuC (SAMN02745132_00584, A0A1T4U1S5), leuD (SAMN02745132_00583, A0A1T4U1W7)
  (2R,3S)-3-isopropylmalate = (2S)-2-isopropylmalate [RHEA:32287]
Step 3 of 4: 3-isopropylmalate dehydrogenase (EC 1.1.1.85). Genes: leuB (SAMN02745132_00585, A0A1T4U2B9)
  (2R,3S)-3-isopropylmalate + NAD(+) = 4-methyl-2-oxopentanoate + CO2 + NADH [RHEA:32271]
Step 4 of 4: branched-chain-amino-acid transaminase (EC 2.6.1.42). Genes: ilvE (SAMN02745132_02677, A0A1T4UWE8)
  L-leucine + 2-oxoglutarate = 4-methyl-2-oxopentanoate + L-glutamate [RHEA:18321]
  L-valine + 2-oxoglutarate = 3-methyl-2-oxobutanoate + L-glutamate [RHEA:24813]
  L-isoleucine + 2-oxoglutarate = (S)-3-methyl-2-oxopentanoate + L-glutamate [RHEA:24801]

Pathway: L-leucine biosynthesis (amino-acid biosynthesis) in Enterovibrio nigricans DSM 22720.
